Pathway: Streptomycin biosynthesis - Natronorubrum aibiense
KEGG pathway nas00521
Organism: Natronorubrum aibiense (Prokaryotes > Archaea > Methanobacteriota > Natronorubrum)
Derived from the reference map by orthology, which does not show that the pathway is active here.
Class: Metabolism > Biosynthesis of other secondary metabolites

Streptomycin is an aminocyclitol-aminoglycoside antibiotic produced by Streptomyces griseus. Streptomycin consists of aminocyclitol (streptidine), 6-deoxyhexose (streptose), and N-methyl-L-glucosamine moieties, which are formed by independent biosynthetic pathways. All of the moieties are derived from D-glucose. The streptidine moiety is synthesized via myo-inositol, which is then oxidized at C-1 and transaminated to give scyllo-inosamine. After phosphorylation, the compound is transamidinated by arginine. The same procedure is repeated at the C-3 position. The streptose moiety is made from D-glucose via a dTDP-glucose pathway. The exact biosynthetic route for the N-methyl-L-glucosamine moiety is unknown, though the biosynthetic gene cluster have been proposed.

Reactions
* D-Glucose 1-phosphate => dTDP-glucose. dTTP + D-Glucose 1-phosphate <=> Diphosphate + dTDP-glucose (R02328, EC 2.7.7.24). Catalysed by glucose-1-phosphate thymidylyltransferase: GCU68_01325, GCU68_06850, GCU68_07005, GCU68_07010, GCU68_07085, GCU68_12660; UDP-N-acetylglucosamine diphosphorylase / glucose-1-phosphate thymidylyltransferase / UDP-N-acetylgalactosamine diphosphorylase / glucosamine-1-phosphate N-acetyltransferase / galactosamine-1-phosphate N-acetyltransferase: GCU68_12305.
* D-Glucose 1-phosphate <=> D-Glucose 6-phosphate (R08639, EC 5.4.2.2). Catalysed by phosphomannomutase / phosphoglucomutase: glmM (GCU68_06645).
* 1D-myo-Inositol 3-phosphate => myo-Inositol. 1D-myo-Inositol 3-phosphate + H2O <=> myo-Inositol + Orthophosphate (R01187, EC 3.1.3.25). Catalysed by myo-inositol-1(or 4)-monophosphatase: GCU68_15555, GCU68_16410, GCU68_20215.
* myo-Inositol => 2,4,6/3,5-Pentahydroxycyclohexanone. myo-Inositol + NAD+ <=> 2,4,6/3,5-Pentahydroxycyclohexanone + NADH + H+ (R01183, EC 1.1.1.18). Catalysed by myo-inositol 2-dehydrogenase / D-chiro-inositol 1-dehydrogenase: GCU68_21160.
* D-Glucose => D-Glucose 6-phosphate. ATP + D-Glucose <=> ADP + D-Glucose 6-phosphate (R00299, EC 2.7.1.2). Catalysed by glucokinase: GCU68_02640, GCU68_18650.

Compounds on the reference map, across all species
D-Glucose; D-Glucose 6-phosphate; D-Glucose 1-phosphate; myo-Inositol; Streptomycin; dTDP-4-dehydro-beta-L-rhamnose; 2,4,6/3,5-Pentahydroxycyclohexanone; dTDP-glucose; Streptidine 6-phosphate; Streptomycin 6-phosphate; 1-Amino-1-deoxy-scyllo-inositol; Dihydrostreptomycin 6-phosphate; 1-Amino-1-deoxy-scyllo-inositol 4-phosphate; 1-Guanidino-1-deoxy-scyllo-inositol 4-phosphate; 1D-1-Guanidino-3-amino-1,3-dideoxy-scyllo-inositol; dTDP-L-rhamnose; dTDP-L-dihydrostreptose; 1D-myo-Inositol 3-phosphate; 1-Guanidino-1-deoxy-scyllo-inositol; 1D-1-Guanidino-1-deoxy-3-dehydro-scyllo-inositol; O-(1->4)-alpha-L-Dihydrostreptosyl-streptidine 6-phosphate; NDP-N-methyl-L-glucosamine; N1-Amidinostreptamine 6-phosphate; dTDP-4-oxo-6-deoxy-D-glucose

Drugs
* Streptomycin (INN)
